Pathway: Biosynthesis of various plant secondary metabolites - Kineococcus sp. DHX-1
KEGG pathway kih00999
Organism: Kineococcus sp. DHX-1
Projected from a reference pathway through KEGG orthologs, so not all of it need apply to this organism.
Only part of this genome's gene assignments is listed here.
Class: Metabolism > Biosynthesis of other secondary metabolites

[Reactions]
- L-Methionine => S-Adenosyl-L-methionine. Orthophosphate + Diphosphate + S-Adenosyl-L-methionine <=> ATP + L-Methionine + H2O (R00177, EC 2.5.1.6). Catalysed by S-adenosylmethionine synthetase: metK (ACFEMC_09185).
